Tetrahydrofolate biosynthesis in Hymenobacter crusticola

Class: Cofactor biosynthesis. Proteins placed by automatic annotation (unreviewed entries).

Sub-pathway: 2-amino-4-hydroxy-6-hydroxymethyl-7,8-dihydropteridine diphosphate from 7,8-dihydroneopterin triphosphate
Step 3 of 4: dihydroneopterin aldolase (EC 4.1.2.25). Genes: BXP70_05575 (A0A243WIU4)
  7,8-dihydroneopterin = 6-hydroxymethyl-7,8-dihydropterin + glycolaldehyde [RHEA:10540]

Sub-pathway: 5,6,7,8-tetrahydrofolate from 7,8-dihydrofolate
Step 1 of 1: dihydrofolate reductase (EC 1.5.1.3). Genes: BXP70_10575 (A0A243WEN7)
  (6S)-5,6,7,8-tetrahydrofolate + NADP(+) = 7,8-dihydrofolate + NADPH + H(+) [RHEA:15009]

Not placed at a step:
Other members. Genes: BXP70_22065 (A0A243WA91)
